Lipoic acid metabolism - Cobetia sp. AM6
KEGG pathway cobe00785
Organism: Cobetia sp. AM6 (Prokaryotes > Bacteria > other Gammaproteobacteria > Cobetia)
The steps and any description are KEGG's general ones. This genome's genes are matched to them by orthology.
Class: Metabolism > Metabolism of cofactors and vitamins

Pyruvate oxidation, pyruvate => acetyl-CoA (module M00307, complete in this genome):
1) Pyruvate + Thiamin diphosphate => 2-(alpha-Hydroxyethyl)thiamine diphosphate. Pyruvate + Thiamin diphosphate <=> 2-(alpha-Hydroxyethyl)thiamine diphosphate + CO2 (R00014, EC 1.2.4.1). Catalysed by pyruvate dehydrogenase E1 component: aceE (CLAM6_29940).
2) 2-(alpha-Hydroxyethyl)thiamine diphosphate + Enzyme N6-(lipoyl)lysine <=> [Dihydrolipoyllysine-residue acetyltransferase] S-acetyldihydrolipoyllysine + Thiamin diphosphate (R03270, EC 1.2.4.1). Catalysed by pyruvate dehydrogenase E1 component: aceE.
3) [Dihydrolipoyllysine-residue acetyltransferase] S-acetyldihydrolipoyllysine => Acetyl-CoA + Enzyme N6-(dihydrolipoyl)lysine. Acetyl-CoA + Enzyme N6-(dihydrolipoyl)lysine <=> CoA + [Dihydrolipoyllysine-residue acetyltransferase] S-acetyldihydrolipoyllysine (R02569, EC 2.3.1.12). Catalysed by pyruvate dehydrogenase E2 component (dihydrolipoyllysine-residue acetyltransferase): aceF (CLAM6_29930).
  Alternative to steps 1-3: Pyruvate => Acetyl-CoA. Pyruvate + CoA + NAD+ <=> Acetyl-CoA + CO2 + NADH + H+ (R00209, EC 1.2.1.104). Catalysed by pyruvate dehydrogenase E1 component: aceE; dihydrolipoyl dehydrogenase: lpdG (CLAM6_05190), CLAM6_11630; pyruvate dehydrogenase E2 component (dihydrolipoyllysine-residue acetyltransferase): aceF.
4) Enzyme N6-(dihydrolipoyl)lysine <=> Enzyme N6-(lipoyl)lysine. Enzyme N6-(dihydrolipoyl)lysine + NAD+ <=> Enzyme N6-(lipoyl)lysine + NADH + H+ (R07618, EC 1.8.1.4). Catalysed by dihydrolipoyl dehydrogenase: lpdG, CLAM6_11630.

Lipoic acid biosynthesis, plants and bacteria, octanoyl-ACP => dihydrolipoyl-E2/H (module M00881, complete in this genome):
1) Octanoyl-[acp] => [Lipoyl-carrier protein E2]-N6-octanoyl-L-lysine. Octanoyl-[acp] + Lipoyl-carrier protein E2 <=> [Lipoyl-carrier protein E2]-N6-octanoyl-L-lysine + Acyl-carrier protein (R12427, EC 2.3.1.181). Catalysed by lipoyl(octanoyl) transferase: lipB (CLAM6_08350).
2) [Lipoyl-carrier protein E2]-N6-octanoyl-L-lysine => Enzyme N6-(dihydrolipoyl)lysine. [Lipoyl-carrier protein E2]-N6-octanoyl-L-lysine + [Fe-S] cluster scaffold protein carrying a [4Fe-4S]2+ cluster + 2 S-Adenosyl-L-methionine + 2 Reduced [2Fe-2S] ferredoxin + 8 H+ <=> Enzyme N6-(dihydrolipoyl)lysine + [Fe-S] cluster scaffold protein + 2 Hydrogen sulfide + 4 Fe2+ + 2 L-Methionine + 2 5'-Deoxyadenosine + 2 Oxidized [2Fe-2S] ferredoxin (R12423, EC 2.8.1.8). Catalysed by lipoyl synthase: lipA_1 (CLAM6_08360).
3) From the substrate of step 1: Octanoyl-[acp] => [Glycine cleavage system H]-N6-octanoyl-L-lysine. Octanoyl-[acp] + Glycine cleavage system H <=> [Glycine cleavage system H]-N6-octanoyl-L-lysine + Acyl-carrier protein (R12428, EC 2.3.1.181). Catalysed by lipoyl(octanoyl) transferase: lipB.
4) [Glycine cleavage system H]-N6-octanoyl-L-lysine => Dihydrolipoylprotein. [Glycine cleavage system H]-N6-octanoyl-L-lysine + [Fe-S] cluster scaffold protein carrying a [4Fe-4S]2+ cluster + 2 S-Adenosyl-L-methionine + 2 Reduced [2Fe-2S] ferredoxin + 8 H+ <=> Dihydrolipoylprotein + [Fe-S] cluster scaffold protein + 2 Hydrogen sulfide + 4 Fe2+ + 2 L-Methionine + 2 5'-Deoxyadenosine + 2 Oxidized [2Fe-2S] ferredoxin (R12424, EC 2.8.1.8). Catalysed by lipoyl synthase: lipA_1.

Glycine cleavage system (module M00621, complete in this genome):
1) Glycine + Lipoylprotein <=> [Protein]-S8-aminomethyldihydrolipoyllysine + CO2 (R03425, EC 1.4.4.2). Catalysed by glycine cleavage system P protein (glycine dehydrogenase): gcvP (CLAM6_11790).
2) [Protein]-S8-aminomethyldihydrolipoyllysine + Tetrahydrofolate <=> Dihydrolipoylprotein + 5,10-Methylenetetrahydrofolate + Ammonia (R04125, EC 2.1.2.10). Catalysed by glycine cleavage system T protein (aminomethyltransferase): gcvT (CLAM6_11820).
3) Dihydrolipoylprotein <=> Lipoylprotein. Dihydrolipoylprotein + NAD+ <=> Lipoylprotein + NADH + H+ (R03815, EC 1.8.1.4). Catalysed by dihydrolipoyl dehydrogenase: lpdG, CLAM6_11630.
4) From the substrate of step 2: Glycine + Tetrahydrofolate => Ammonia + 5,10-Methylenetetrahydrofolate. Glycine + Tetrahydrofolate + NAD+ <=> 5,10-Methylenetetrahydrofolate + Ammonia + CO2 + NADH + H+ (R01221, EC 1.4.1.27). Catalysed by glycine cleavage system P protein (glycine dehydrogenase): gcvP; dihydrolipoyl dehydrogenase: lpdG, CLAM6_11630; glycine cleavage system T protein (aminomethyltransferase): gcvT; glycine cleavage system H protein: gcvH2 (CLAM6_11800).

Further reactions:
  Links Enzyme N6-(dihydrolipoyl)lysine + 2-Methylpropanoyl-CoA and [Dihydrolipoyllysine-residue (2-methylpropanoyl)transferase] S-(2-methylpropanoyl)dihydrolipoyllysine. 2-Methylpropanoyl-CoA + Enzyme N6-(dihydrolipoyl)lysine <=> CoA + [Dihydrolipoyllysine-residue (2-methylpropanoyl)transferase] S-(2-methylpropanoyl)dihydrolipoyllysine (R02662, EC 2.3.1.168). Catalysed by 2-oxoisovalerate dehydrogenase E2 component (dihydrolipoyl transacylase): bkdB (CLAM6_16720).
  Links Enzyme N6-(dihydrolipoyl)lysine + (S)-2-Methylbutanoyl-CoA and [Dihydrolipoyllysine-residue (2-methylpropanoyl)transferase] S-(2-methylbutanoyl)dihydrolipoyllysine. (S)-2-Methylbutanoyl-CoA + Enzyme N6-(dihydrolipoyl)lysine <=> CoA + [Dihydrolipoyllysine-residue (2-methylpropanoyl)transferase] S-(2-methylbutanoyl)dihydrolipoyllysine (R03174, EC 2.3.1.168). Catalysed by 2-oxoisovalerate dehydrogenase E2 component (dihydrolipoyl transacylase): bkdB.
  Links Enzyme N6-(dihydrolipoyl)lysine + 3-Methylbutanoyl-CoA and [Dihydrolipoyllysine-residue (2-methylpropanoyl)transferase] S-(3-methylbutanoyl)dihydrolipoyllysine. 3-Methylbutanoyl-CoA + Enzyme N6-(dihydrolipoyl)lysine <=> CoA + [Dihydrolipoyllysine-residue (2-methylpropanoyl)transferase] S-(3-methylbutanoyl)dihydrolipoyllysine (R04097, EC 2.3.1.168). Catalysed by 2-oxoisovalerate dehydrogenase E2 component (dihydrolipoyl transacylase): bkdB.
  2-Oxoglutarate + Thiamin diphosphate => 3-Carboxy-1-hydroxypropyl-ThPP. 2-Oxoglutarate + Thiamin diphosphate <=> 3-Carboxy-1-hydroxypropyl-ThPP + CO2 (R00621, EC 1.2.4.2). Catalysed by 2-oxoglutarate dehydrogenase E1 component: sucA (CLAM6_05170).
  3-Carboxy-1-hydroxypropyl-ThPP + Enzyme N6-(lipoyl)lysine <=> [Dihydrolipoyllysine-residue succinyltransferase] S-succinyldihydrolipoyllysine + Thiamin diphosphate (R03316, EC 1.2.4.2). Catalysed by 2-oxoglutarate dehydrogenase E1 component: sucA.
  Links Thiamin diphosphate + 3-Methyl-2-oxobutanoic acid and 2-Methyl-1-hydroxypropyl-ThPP. 3-Methyl-2-oxobutanoic acid + Thiamin diphosphate <=> 2-Methyl-1-hydroxypropyl-ThPP + CO2 (R07599, EC 1.2.4.4). Catalysed by 2-oxoisovalerate dehydrogenase E1 component subunit alpha: bkdA1 (CLAM6_16700); 2-oxoisovalerate dehydrogenase E1 component subunit beta: bkdA2 (CLAM6_16710).
  Links 2-Methyl-1-hydroxypropyl-ThPP + Enzyme N6-(lipoyl)lysine and Thiamin diphosphate + [Dihydrolipoyllysine-residue (2-methylpropanoyl)transferase] S-(2-methylpropanoyl)dihydrolipoyllysine. 2-Methyl-1-hydroxypropyl-ThPP + Enzyme N6-(lipoyl)lysine <=> [Dihydrolipoyllysine-residue (2-methylpropanoyl)transferase] S-(2-methylpropanoyl)dihydrolipoyllysine + Thiamin diphosphate (R07600, EC 1.2.4.4). Catalysed by 2-oxoisovalerate dehydrogenase E1 component subunit alpha: bkdA1; 2-oxoisovalerate dehydrogenase E1 component subunit beta: bkdA2.
  Links Thiamin diphosphate + 4-Methyl-2-oxopentanoate and 3-Methyl-1-hydroxybutyl-ThPP. 4-Methyl-2-oxopentanoate + Thiamin diphosphate <=> 3-Methyl-1-hydroxybutyl-ThPP + CO2 (R07601, EC 1.2.4.4). Catalysed by 2-oxoisovalerate dehydrogenase E1 component subunit alpha: bkdA1; 2-oxoisovalerate dehydrogenase E1 component subunit beta: bkdA2.
  Links 3-Methyl-1-hydroxybutyl-ThPP + Enzyme N6-(lipoyl)lysine and Thiamin diphosphate + [Dihydrolipoyllysine-residue (2-methylpropanoyl)transferase] S-(3-methylbutanoyl)dihydrolipoyllysine. 3-Methyl-1-hydroxybutyl-ThPP + Enzyme N6-(lipoyl)lysine <=> [Dihydrolipoyllysine-residue (2-methylpropanoyl)transferase] S-(3-methylbutanoyl)dihydrolipoyllysine + Thiamin diphosphate (R07602, EC 1.2.4.4). Catalysed by 2-oxoisovalerate dehydrogenase E1 component subunit alpha: bkdA1; 2-oxoisovalerate dehydrogenase E1 component subunit beta: bkdA2.
  Links Thiamin diphosphate + (S)-3-Methyl-2-oxopentanoic acid and 2-Methyl-1-hydroxybutyl-ThPP. (S)-3-Methyl-2-oxopentanoic acid + Thiamin diphosphate <=> 2-Methyl-1-hydroxybutyl-ThPP + CO2 (R07603, EC 1.2.4.4). Catalysed by 2-oxoisovalerate dehydrogenase E1 component subunit alpha: bkdA1; 2-oxoisovalerate dehydrogenase E1 component subunit beta: bkdA2.
  Links 2-Methyl-1-hydroxybutyl-ThPP + Enzyme N6-(lipoyl)lysine and Thiamin diphosphate + [Dihydrolipoyllysine-residue (2-methylpropanoyl)transferase] S-(2-methylbutanoyl)dihydrolipoyllysine. 2-Methyl-1-hydroxybutyl-ThPP + Enzyme N6-(lipoyl)lysine <=> [Dihydrolipoyllysine-residue (2-methylpropanoyl)transferase] S-(2-methylbutanoyl)dihydrolipoyllysine + Thiamin diphosphate (R07604, EC 1.2.4.4). Catalysed by 2-oxoisovalerate dehydrogenase E1 component subunit alpha: bkdA1; 2-oxoisovalerate dehydrogenase E1 component subunit beta: bkdA2.
  [Dihydrolipoyllysine-residue succinyltransferase] S-glutaryldihydrolipoyllysine => Enzyme N6-(dihydrolipoyl)lysine + Glutaryl-CoA. Glutaryl-CoA + Enzyme N6-(dihydrolipoyl)lysine <=> CoA + [Dihydrolipoyllysine-residue succinyltransferase] S-glutaryldihydrolipoyllysine (R02571, EC 2.3.1.61). Catalysed by 2-oxoglutarate dehydrogenase E2 component (dihydrolipoamide succinyltransferase): sucB (CLAM6_05180).
  [Dihydrolipoyllysine-residue succinyltransferase] S-succinyldihydrolipoyllysine => Succinyl-CoA + Enzyme N6-(dihydrolipoyl)lysine. Succinyl-CoA + Enzyme N6-(dihydrolipoyl)lysine <=> CoA + [Dihydrolipoyllysine-residue succinyltransferase] S-succinyldihydrolipoyllysine (R02570, EC 2.3.1.61). Catalysed by 2-oxoglutarate dehydrogenase E2 component (dihydrolipoamide succinyltransferase): sucB.

Modules complete in this genome:
  Glycine cleavage system (M00621)
  Pyruvate oxidation, pyruvate => acetyl-CoA (M00307)
  Lipoic acid biosynthesis, plants and bacteria, octanoyl-ACP => dihydrolipoyl-E2/H (M00881)
